CTP biosynthesis via de novo pathway in Thamnophis sirtalis

Class: Pyrimidine metabolism. Proteins placed by automatic annotation (unreviewed entries).

Sub-pathway: CTP from UDP
Step 2 of 2: CTP synthase (glutamine hydrolyzing) (EC 6.3.4.2). Genes: LOC106539529 (A0A6I9X7J1), CTPS2 (A0A6I9X8S4)
  UTP + L-glutamine + ATP + H2O = CTP + L-glutamate + ADP + phosphate + 2 H(+) [RHEA:26426]
